Organism: Schleiferilactobacillus perolens DSM 12744. Proteins placed by automatic annotation (unreviewed entries).

Sub-pathway: D-ribose 5-phosphate from D-ribulose 5-phosphate (non-oxidative stage)
Step 1 of 1: ribose-5-phosphate isomerase (EC 5.3.1.6). Genes: rpiA (FD09_GL002930, A0A0R1N4W7)
  aldehydo-D-ribose 5-phosphate = D-ribulose 5-phosphate [RHEA:14657]

Sub-pathway: D-ribulose 5-phosphate from D-glucose 6-phosphate (oxidative stage)
Step 1 of 3: glucose-6-phosphate dehydrogenase (NADP(+)) (EC 1.1.1.49); glucose-6-phosphate dehydrogenase [NAD(P)(+)] (EC 1.1.1.363). Genes: zwf (FD09_GL003149, A0A0R1MVQ4)
  D-glucose 6-phosphate + NADP(+) = 6-phospho-D-glucono-1,5-lactone + NADPH + H(+) [RHEA:15841]
Step 3 of 3: phosphogluconate dehydrogenase (NADP(+)-dependent, decarboxylating) (EC 1.1.1.44). Genes: FD09_GL002428 (A0A0R1MZC9)
  6-phospho-D-gluconate + NADP(+) = D-ribulose 5-phosphate + CO2 + NADPH [RHEA:10116]

Pathway: pentose phosphate pathway (carbohydrate degradation) in Schleiferilactobacillus perolens DSM 12744.
